Heme O biosynthesis in Cellulomonas algicola

Class: Porphyrin-containing compound metabolism. Proteins placed by automatic annotation (unreviewed entries).

Sub-pathway: heme O from protoheme
Step 1 of 1: heme o synthase (EC 2.5.1.141). Genes: ctaB (CTKZ_12190, A0A401UY88)
  heme b + (2E,6E)-farnesyl diphosphate + H2O = Fe(II)-heme o + diphosphate [RHEA:28070]
